Organism: Dioscorea dumetorum
Source: MapMan bin assignment (PLAZA 5.0)

Basal factor (4):
DDU014G0034 DDU352G0003 DDU047G0001 DDU011G0004

Initiation factor (2):
DDU394G0011 DDU801G0438

Initiation factor (1):
DDU500G0090

CCG-interacting transcriptional regulator (2):
DDU693G0113, DDU389G0049

TFIf basal factor heterodimer (3):
DDU550G0479 DDU049G0426 DDU828G0009

Termination factor (2):
DDU801G0258, DDU791G0021

MapMan bin: RNA biosynthesis > RNA polymerase I-dependent transcription
Identifier: 15.2
Parent bin: RNA biosynthesis
Child terms with annotated genes: RNA biosynthesis > RNA polymerase I-dependent transcription > basal transcription factor (TFIa/RRN3) (4); RNA biosynthesis > RNA polymerase I-dependent transcription > transcription initiation factor (BRP1) (2); RNA biosynthesis > RNA polymerase I-dependent transcription > transcription initiation factor (CCG/MEE12) (1); RNA biosynthesis > RNA polymerase I-dependent transcription > CCG-interacting transcriptional regulator (CBP) (2); RNA biosynthesis > RNA polymerase I-dependent transcription > TFIf basal transcription factor heterodimer (3); RNA biosynthesis > RNA polymerase I-dependent transcription > transcription termination factor (TTF1) (2)
